Pantothenate and CoA biosynthesis - Borrelia anserina
KEGG pathway bane00770
Organism: Borrelia anserina (Prokaryotes > Bacteria > Spirochaetota > Borrelia)
Derived from the reference map by orthology, which does not show that the pathway is active here.
Class: Metabolism > Metabolism of cofactors and vitamins

[Coenzyme A biosynthesis, pantothenate => CoA (module M00120, complete in this genome)]
1) Pantothenate => D-4'-Phosphopantothenate. ATP + Pantothenate <=> ADP + D-4'-Phosphopantothenate (R03018, EC 2.7.1.33). Catalysed by type III pantothenate kinase: N187_02575.
2) D-4'-Phosphopantothenate => (R)-4'-Phosphopantothenoyl-L-cysteine. CTP + D-4'-Phosphopantothenate + L-Cysteine <=> CMP + Diphosphate + (R)-4'-Phosphopantothenoyl-L-cysteine (R04231, EC 6.3.2.5). Catalysed by phosphopantothenoylcysteine decarboxylase / phosphopantothenate---cysteine ligase: N187_04050.
3) (R)-4'-Phosphopantothenoyl-L-cysteine => Pantetheine 4'-phosphate. (R)-4'-Phosphopantothenoyl-L-cysteine <=> Pantetheine 4'-phosphate + CO2 (R03269, EC 4.1.1.36). Catalysed by phosphopantothenoylcysteine decarboxylase / phosphopantothenate---cysteine ligase: N187_04050.
4) Pantetheine 4'-phosphate <=> Dephospho-CoA. ATP + Pantetheine 4'-phosphate <=> Diphosphate + Dephospho-CoA (R03035, EC 2.7.7.3). Catalysed by pantetheine-phosphate adenylyltransferase: N187_03460.
5) Dephospho-CoA => CoA. ATP + Dephospho-CoA <=> ADP + CoA (R00130, EC 2.7.1.24). Catalysed by dephospho-CoA kinase: N187_02690.

[Further reactions]
- CoA + Apo-[acyl-carrier protein] => Acyl-carrier protein + Adenosine 3',5'-bisphosphate. CoA + Apo-[acyl-carrier protein] <=> Adenosine 3',5'-bisphosphate + Acyl-carrier protein (R01625, EC 2.7.8.7). Catalysed by holo-[acyl-carrier protein] synthase: N187_00045.
- Pantetheine => Pantetheine 4'-phosphate. ATP + Pantetheine <=> ADP + Pantetheine 4'-phosphate (R02971, EC 2.7.1.33). Catalysed by type III pantothenate kinase: N187_02575.
- N-((R)-Pantothenoyl)-L-cysteine => (R)-4'-Phosphopantothenoyl-L-cysteine. ATP + N-((R)-Pantothenoyl)-L-cysteine <=> ADP + (R)-4'-Phosphopantothenoyl-L-cysteine (R04391, EC 2.7.1.33). Catalysed by type III pantothenate kinase: N187_02575.

[Modules complete in this genome]
- Coenzyme A biosynthesis, pantothenate => CoA (M00120)
